MapMan bin: Solute transport > carrier-mediated transport > CDF superfamily > CaCA family > magnesium cation:proton antiporter (MHX)
Species: Musa acuminata
Database: MapMan bin assignment (PLAZA 5.0)
Identifier: 24.2.9.1.3
Parent bin: Solute transport > carrier-mediated transport > CDF superfamily > CaCA family

Genes assigned to this bin (1):
- Ma05_g00150
